L-serine biosynthesis in Thiopseudomonas denitrificans

Class: Amino-acid biosynthesis. Proteins placed by automatic annotation (unreviewed entries).

Sub-pathway: L-serine from 3-phospho-D-glycerate
Step 1 of 3: phosphoglycerate dehydrogenase (EC 1.1.1.95); 2-oxoglutarate reductase (EC 1.1.1.399). Genes: DFQ45_10832 (A0A4R6TWW5)
  (2R)-3-phosphoglycerate + NAD(+) = 3-phosphooxypyruvate + NADH + H(+) [RHEA:12641]
  (R)-2-hydroxyglutarate + NAD(+) = 2-oxoglutarate + NADH + H(+) [RHEA:49612]
Step 2 of 3: phosphoserine transaminase (EC 2.6.1.52). Genes: serC (DFQ45_101102, A0A4R6U0Z5)
  O-phospho-L-serine + 2-oxoglutarate = 3-phosphooxypyruvate + L-glutamate [RHEA:14329]
  4-(phosphooxy)-L-threonine + 2-oxoglutarate = (R)-3-hydroxy-2-oxo-4-phosphooxybutanoate + L-glutamate [RHEA:16573]
Step 3 of 3: phosphoserine phosphatase (EC 3.1.3.3). Genes: DFQ45_10718 (A0A4R6U327)
  O-phospho-D-serine + H2O = D-serine + phosphate [RHEA:24873]
  O-phospho-L-serine + H2O = L-serine + phosphate [RHEA:21208]
